Organism: Zostera marina
Source: MapMan bin assignment (PLAZA 5.0)

Methylase (1):
Zosma05g04360

Methylase (1):
Zosma01g40690

TDRD3-TOP3B reader complex (2):
Zosma01g05990, Zosma04g02600

MapMan bin: Chromatin organisation > post-translational histone modification > histone arginine methylation
Identifier: 12.3.4
Parent bin: Chromatin organisation > post-translational histone modification
Child terms with annotated genes: Chromatin organisation > post-translational histone modification > histone arginine methylation > histone methylase (PRMT1) (1); Chromatin organisation > post-translational histone modification > histone arginine methylation > histone methylase (PRMT4) (1); Chromatin organisation > post-translational histone modification > histone arginine methylation > TDRD3-TOP3B methyl-arginine reader complex (2)
